Methane metabolism - Streptomyces durmitorensis
KEGG pathway sdur00680
Organism: Streptomyces durmitorensis (Prokaryotes > Bacteria > Actinomycetota > Streptomyces)
The steps and any description are KEGG's general ones. This genome's genes are matched to them by orthology.
Class: Metabolism > Energy metabolism

Methane is metabolized principally by methanotrophs and methanogens in the global carbon cycle. Methanotrophs consume methane as the only source of carbon, while methanogens produce methane as a metabolic byproduct. Methylotrophs, which are microorganisms that can obtain energy for growth by oxidizing one-carbon compounds, such as methanol and methane, are situated between methanotrophs and methanogens. Methanogens can obtain energy for growth by converting a limited number of substrates to methane under anaerobic conditions. Three types of methanogenic pathways are known: CO2 to methane, methanol to methane, and acetate to methane. Methanogens use 2-mercaptoethanesulfonate (CoM; coenzyme M) as the terminal methyl carrier in methanogenesis and have four enzymes for CoM biosynthesis. Coenzyme B-Coenzyme M heterodisulfide reductase (Hdr), requiring for the final reaction steps of methanogenic pathway, is divided into two types: cytoplasmic HdrABC in most methanogens and membrane-bound HdrED in Methanosarcina species. In methanotrophs and methyltrophs methane is oxidized to form formaldehyde, which is at the diverging point for further oxidation to CO2 for energy source and assimilation for biosynthesis. There are three pathways that convert formaldehyde to C2 or C3 compounds: serine pathway, ribulose monophosphate pathway, and xylulose monophosphate pathway. The first two pathways are found in prokaryotes and the third is found in yeast. As a special case of methylotrophs, various amines can be used as carbon sources in trimethylamine metabolism.

[Serine biosynthesis, glycerate-3P => serine (module M00020, complete in this genome)]
1) 3-Phospho-D-glycerate => 3-Phosphonooxypyruvate. 3-Phospho-D-glycerate + NAD+ <=> 3-Phosphonooxypyruvate + NADH + H+ (R01513, EC 1.1.1.95). Catalysed by D-3-phosphoglycerate dehydrogenase / 2-oxoglutarate reductase: M4V62_37955, serA (M4V62_13925).
2) 3-Phosphonooxypyruvate => O-Phospho-L-serine. O-Phospho-L-serine + 2-Oxoglutarate <=> 3-Phosphonooxypyruvate + L-Glutamate (R04173, EC 2.6.1.52). Catalysed by phosphoserine aminotransferase: serC (M4V62_23865).
3) O-Phospho-L-serine => L-Serine. O-Phospho-L-serine + H2O <=> L-Serine + Orthophosphate (R00582, EC 3.1.3.3). Catalysed by phosphoserine phosphatase: M4V62_21810, serB (M4V62_32475).

[F420 biosynthesis, archaea (module M00378, partly present)]
1) 5-Amino-6-(1-D-ribitylamino)uracil => 5-Amino-5-(4-hydroxybenzyl)-6-(D-ribitylimino)-5,6-dihydrouracil. 5-Amino-6-(1-D-ribitylamino)uracil + L-Tyrosine + S-Adenosyl-L-methionine <=> 5-Amino-5-(4-hydroxybenzyl)-6-(D-ribitylimino)-5,6-dihydrouracil + Iminoglycine + L-Methionine + 5'-Deoxyadenosine (R12161, EC 2.5.1.147). Catalysed by FO synthase: M4V62_24300.
2) 5-Amino-5-(4-hydroxybenzyl)-6-(D-ribitylimino)-5,6-dihydrouracil => 7,8-Didemethyl-8-hydroxy-5-deazariboflavin. 5-Amino-5-(4-hydroxybenzyl)-6-(D-ribitylimino)-5,6-dihydrouracil + S-Adenosyl-L-methionine <=> 7,8-Didemethyl-8-hydroxy-5-deazariboflavin + Ammonia + L-Methionine + 5'-Deoxyadenosine (R12162, EC 4.3.1.32). Catalysed by FO synthase: M4V62_24300.
3) New starting compound: (2S)-2-Phospholactate => (2S)-Lactyl-2-diphospho-5'-guanosine. (2S)-2-Phospholactate + GTP <=> (2S)-Lactyl-2-diphospho-5'-guanosine + Diphosphate (R09397, EC 2.7.7.68). Catalysed by 2-phospho-L-lactate/phosphoenolpyruvate guanylyltransferase: cofC (M4V62_13595).
4) (2S)-Lactyl-2-diphospho-5'-guanosine + 7,8-Didemethyl-8-hydroxy-5-deazariboflavin => Coenzyme F420-0. 7,8-Didemethyl-8-hydroxy-5-deazariboflavin + (2S)-Lactyl-2-diphospho-5'-guanosine <=> Coenzyme F420-0 + GMP (R09398, EC 2.7.8.28). Catalysed by LPPG:FO 2-phospho-L-lactate transferase: cofD (M4V62_25485).
5) Coenzyme F420-0 => Coenzyme F420-1. Coenzyme F420-0 + GTP + L-Glutamate <=> Coenzyme F420-1 + GDP + Orthophosphate (R09399, EC 6.3.2.31). Catalysed by dehydro coenzyme F420 reductase / coenzyme F420-0:L-glutamate ligase / coenzyme F420-1:gamma-L-glutamate ligase: M4V62_25480.
6) Coenzyme F420-1 => Coenzyme F420. Coenzyme F420-1 + GTP + L-Glutamate <=> Coenzyme F420 + GDP + Orthophosphate (R09400, EC 6.3.2.34). Catalysed by dehydro coenzyme F420 reductase / coenzyme F420-0:L-glutamate ligase / coenzyme F420-1:gamma-L-glutamate ligase: M4V62_25480.

[Formaldehyde assimilation, serine pathway (module M00346, partly present)]
1) Glycine => L-Serine. 5,10-Methylenetetrahydrofolate + Glycine + H2O <=> Tetrahydrofolate + L-Serine (R00945, EC 2.1.2.1). Catalysed by glycine hydroxymethyltransferase: M4V62_38240, M4V62_14180, M4V62_14895, M4V62_17620.
2) L-Serine => Hydroxypyruvate. L-Serine + Glyoxylate <=> Hydroxypyruvate + Glycine (R00588, EC 2.6.1.45). Catalysed by alanine-glyoxylate transaminase / serine-glyoxylate transaminase / serine-pyruvate transaminase: M4V62_41365.
3) Hydroxypyruvate => D-Glycerate. Reaction R01388. No gene is listed for this step.
4) D-Glycerate => 2-Phospho-D-glycerate. Reaction R08572. No gene is listed for this step.
5) 2-Phospho-D-glycerate <=> Phosphoenolpyruvate. 2-Phospho-D-glycerate <=> Phosphoenolpyruvate + H2O (R00658, EC 4.2.1.11). Catalysed by enolase 1/2/3: eno (M4V62_25070).
6) Phosphoenolpyruvate => Oxaloacetate. Orthophosphate + Oxaloacetate <=> H2O + Phosphoenolpyruvate + CO2 (R00345, EC 4.1.1.31). Catalysed by phosphoenolpyruvate carboxylase: ppc (M4V62_24895).
7) Oxaloacetate => (S)-Malate. (S)-Malate + NAD+ <=> Oxaloacetate + NADH + H+ (R00342, EC 1.1.1.37). Catalysed by malate dehydrogenase: M4V62_17750.
8) (S)-Malate => L-Malyl-CoA. Reaction R01256. No gene is listed for this step.
9) L-Malyl-CoA => Glyoxylate. Reaction R00473. No gene is listed for this step.
10) Glyoxylate => Glycine. Reaction R00588 (M4V62_41365), as in step 2 of module M00346.

[Formaldehyde assimilation, ribulose monophosphate pathway (module M00345, partly present)]
1) D-Ribulose 5-phosphate + Formaldehyde => D-arabino-Hex-3-ulose 6-phosphate. Reaction R05338. No gene is listed for this step.
2) D-arabino-Hex-3-ulose 6-phosphate => D-Fructose 6-phosphate. Reaction R05339. No gene is listed for this step.
3) D-Fructose 6-phosphate => D-Fructose 1,6-bisphosphate. ATP + D-Fructose 6-phosphate <=> ADP + D-Fructose 1,6-bisphosphate (R00756, EC 2.7.1.11). Catalysed by ATP-dependent phosphofructokinase / diphosphate-dependent phosphofructokinase: M4V62_04750, M4V62_14545, M4V62_30485.
4) D-Fructose 1,6-bisphosphate <=> D-Glyceraldehyde 3-phosphate. D-Fructose 1,6-bisphosphate <=> Glycerone phosphate + D-Glyceraldehyde 3-phosphate (R01068, EC 4.1.2.13). Catalysed by fructose-bisphosphate aldolase, class II: fbaA (M4V62_20775), M4V62_23425.

[Further reactions]
- Acetate <=> Acetyl phosphate. ATP + Acetate <=> ADP + Acetyl phosphate (R00315, EC 2.7.2.1). Catalysed by acetate kinase: M4V62_14555.
- Acetyl phosphate <=> Acetyl-CoA. Acetyl-CoA + Orthophosphate <=> CoA + Acetyl phosphate (R00230, EC 2.3.1.8). Catalysed by phosphate acetyltransferase: pta (M4V62_14550).
- Acetate <=> Acetyl-CoA. ATP + Acetate + CoA <=> AMP + Diphosphate + Acetyl-CoA (R00235, EC 6.2.1.1). Catalysed by acetyl-CoA synthetase: M4V62_06640, M4V62_10300, acs (M4V62_20370).
- (2R)-O-Phospho-3-sulfolactate => (2R)-3-Sulfolactate. (2R)-O-Phospho-3-sulfolactate + H2O <=> (2R)-3-Sulfolactate + Orthophosphate (R05789, EC 3.1.3.71). Catalysed by 2-phosphosulfolactate phosphatase: M4V62_41735.
- (2R)-3-Sulfolactate => 3-Sulfopyruvate. (2R)-3-Sulfolactate + NAD+ <=> 3-Sulfopyruvate + NADH + H+ (R07136, EC 1.1.1.37). Catalysed by malate dehydrogenase: M4V62_17750.
- D-Fructose 1,6-bisphosphate => D-Fructose 6-phosphate. D-Fructose 1,6-bisphosphate + H2O <=> D-Fructose 6-phosphate + Orthophosphate (R00762, EC 3.1.3.11). Catalysed by fructose-1,6-bisphosphatase II: glpX (M4V62_16540).
- L-Serine => 5,10-Methylenetetrahydromethanopterin. L-Serine + 5,6,7,8-Tetrahydromethanopterin <=> 5,10-Methylenetetrahydromethanopterin + Glycine + H2O (R09099, EC 2.1.2.1). Catalysed by glycine hydroxymethyltransferase: M4V62_38240, M4V62_14180, M4V62_14895, M4V62_17620.
- 2-Phospho-D-glycerate <=> 3-Phospho-D-glycerate (R01518, EC 5.4.2.11). Catalysed by 2,3-bisphosphoglycerate-dependent phosphoglycerate mutase: M4V62_23215.
- Phosphoenolpyruvate => Enolpyruvoyl-2-diphospho-5'-guanosine. Phosphoenolpyruvate + GTP <=> Enolpyruvoyl-2-diphospho-5'-guanosine + Diphosphate (R12646, EC 2.7.7.105). Catalysed by 2-phospho-L-lactate/phosphoenolpyruvate guanylyltransferase: cofC.
- Enolpyruvoyl-2-diphospho-5'-guanosine + 7,8-Didemethyl-8-hydroxy-5-deazariboflavin => Dehydro coenzyme F420-0. Enolpyruvoyl-2-diphospho-5'-guanosine + 7,8-Didemethyl-8-hydroxy-5-deazariboflavin <=> GMP + Dehydro coenzyme F420-0 (R12648, EC 2.7.8.28). Catalysed by LPPG:FO 2-phospho-L-lactate transferase: cofD.
- Dehydro coenzyme F420-0 => Coenzyme F420-0. Coenzyme F420-0 + FMN <=> Dehydro coenzyme F420-0 + Reduced FMN (R12720, EC 1.3.8.17). Catalysed by dehydro coenzyme F420 reductase / coenzyme F420-0:L-glutamate ligase / coenzyme F420-1:gamma-L-glutamate ligase: M4V62_25480.
- Formate => CO2. Formate + NAD+ <=> H+ + CO2 + NADH (R00519, EC 1.17.1.9). Catalysed by formate dehydrogenase subunit gamma: M4V62_33420.
- S-(Hydroxymethyl)glutathione => S-Formylglutathione. S-(Hydroxymethyl)glutathione + NAD+ <=> S-Formylglutathione + NADH + H+ (R06983, EC 1.1.1.284). Catalysed by S-(hydroxymethyl)glutathione dehydrogenase / alcohol dehydrogenase: M4V62_29385, M4V62_33225.

[Compounds on the reference map, across all species]
CO2; Pyruvate; Acetyl-CoA; Acetate; Oxaloacetate; Glycine; Glyoxylate; Formate; L-Serine; Formaldehyde; Phosphoenolpyruvate; L-Tyrosine; D-Fructose 6-phosphate; Tetrahydrofolate; Glycerone phosphate; D-Glyceraldehyde 3-phosphate; Methanol; 5,10-Methylenetetrahydrofolate; (S)-Malate; Hydroxypyruvate; Glycerone; 3-Phospho-D-glycerate; D-Ribulose 5-phosphate; Methylamine; Acetyl phosphate; D-Xylulose 5-phosphate; CO; D-Glycerate; 2-Oxoadipate; D-Fructose 1,6-bisphosphate; Tyramine; Dimethylamine; Trimethylamine; Sulfoacetaldehyde; 2-Phospho-D-glycerate; Methanofuran; Coenzyme F420; Formylmethanofuran; O-Phospho-L-serine; S-Formylglutathione; N-Methyl-L-glutamate; Reduced coenzyme F420; Trimethylamine N-oxide; 5,6,7,8-Tetrahydromethanopterin; 5-Formyl-5,6,7,8-tetrahydromethanopterin; Methane; 3-Phosphonooxypyruvate; Coenzyme M; 2-(Methylthio)ethanesulfonate; 5,10-Methenyltetrahydromethanopterin; L-Malyl-CoA; 5,10-Methylenetetrahydromethanopterin; 5-Methyl-5,6,7,8-tetrahydromethanopterin; Coenzyme B; 5-Amino-6-(1-D-ribitylamino)uracil; Coenzyme M 7-mercaptoheptanoylthreonine-phosphate heterodisulfide; 3-Sulfopyruvate; D-arabino-Hex-3-ulose 6-phosphate; (2R)-O-Phospho-3-sulfolactate; (2R)-3-Sulfolactate; S-(Hydroxymethyl)glutathione; (R)-(Homo)2-citrate; 2-Oxopimelate; 2-Oxosuberate; 7-Oxoheptanoic acid; 7-Mercaptoheptanoic acid; 7-Mercaptoheptanoylthreonine; (-)-threo-Iso(homo)2-citrate; (R)-(Homo)3-citrate; (-)-threo-Iso(homo)3-citrate; 5-Methyl-H4SPT; Tetrahydrosarcinapterin; Coenzyme F420-3; Coenzyme F420-1; Coenzyme F420-0; 7,8-Didemethyl-8-hydroxy-5-deazariboflavin; (2S)-Lactyl-2-diphospho-5'-guanosine; (2S)-2-Phospholactate; cis-(Homo)2-aconitate; cis-(Homo)3-aconitate; gamma-Glutamyltyramine; (5-Formylfuran-3-yl)methyl phosphate; [5-(Aminomethyl)furan-3-yl]methyl phosphate; [5-(Aminomethyl)furan-3-yl]methyl diphosphate; (4-{4-[2-(gamma-L-Glutamylamino)ethyl]phenoxymethyl}furan-2-yl)methanamine; 5-Amino-5-(4-hydroxybenzyl)-6-(D-ribitylimino)-5,6-dihydrouracil; Dehydro coenzyme F420-0; Enolpyruvoyl-2-diphospho-5'-guanosine

[Modules complete in this genome]
- Serine biosynthesis, glycerate-3P => serine (M00020)

[Related pathways]
- Glycolysis / Gluconeogenesis; Pentose phosphate pathway; Glycine, serine and threonine metabolism; Lysine biosynthesis; Glyoxylate and dicarboxylate metabolism; Other carbon fixation pathways; Riboflavin metabolism; Folate biosynthesis; Nitrogen metabolism; Sulfur metabolism
